UMP biosynthesis via salvage pathway in Nocardia uniformis

Class: Pyrimidine metabolism. Proteins placed by automatic annotation (unreviewed entries).

Sub-pathway: UMP from uracil
Step 1 of 1: uracil phosphoribosyltransferase (EC 2.4.2.9). Genes: upp (HLB23_19620, A0A849CAW0)
  UMP + diphosphate = 5-phospho-alpha-D-ribose 1-diphosphate + uracil [RHEA:13017]
